MapMan bin: Nutrient uptake > metal homeostasis > iron > iron storage > iron transporter (VIT)
Species: Panicum hallii
Database: MapMan bin assignment (PLAZA 5.0)
Identifier: 25.4.2.4.3
Parent bin: Nutrient uptake > metal homeostasis > iron > iron storage

Genes assigned to this bin (5):
Pahal.2G256300, Pahal.2G321100, Pahal.2G322800, Pahal.2G323000, Pahal.7G180200
